# RNA biosynthesis > RNA polymerase II-dependent transcription > transcription co-activation > MEDIATOR complex > head module

Organism: Quercus lobata
Source: MapMan bin assignment (PLAZA 5.0)

RNA biosynthesis > RNA polymerase II-dependent transcription > transcription co-activation > MEDIATOR complex > head module > component MED6 (2):
- LOC115991787 (mediator of RNA polymerase II transcription subunit 6-like)
- MED6 (RNA polymerase transcriptional regulation mediator-like protein)

RNA biosynthesis > RNA polymerase II-dependent transcription > transcription co-activation > MEDIATOR complex > head module > component MED30 (1):
- LOC115963704 (mediator of RNA polymerase II transcription subunit)

RNA biosynthesis > RNA polymerase II-dependent transcription > transcription co-activation > MEDIATOR complex > head module > component MED8 (3):
QL03p033126, QL05p084035, QL08p038027

RNA biosynthesis > RNA polymerase II-dependent transcription > transcription co-activation > MEDIATOR complex > head module > component MED11 (1):
LOC115962574

RNA biosynthesis > RNA polymerase II-dependent transcription > transcription co-activation > MEDIATOR complex > head module > component MED17 (1):
- QL02p087915

RNA biosynthesis > RNA polymerase II-dependent transcription > transcription co-activation > MEDIATOR complex > head module > component MED18 (1):
LOC115974261

RNA biosynthesis > RNA polymerase II-dependent transcription > transcription co-activation > MEDIATOR complex > head module > component MED19 (2):
MED19A, QL05p054388

RNA biosynthesis > RNA polymerase II-dependent transcription > transcription co-activation > MEDIATOR complex > head module > component MED20 (1):
QL11p000460

RNA biosynthesis > RNA polymerase II-dependent transcription > transcription co-activation > MEDIATOR complex > head module > component MED22 (3):
- LOC115968288 (mediator of RNA polymerase II transcription subunit 22b-like)
- QL02p100061
- QL04p071374

RNA biosynthesis > RNA polymerase II-dependent transcription > transcription co-activation > MEDIATOR complex > head module > component MED28 (1):
- LOC115971464 (mediator of RNA polymerase II transcription subunit-like protein)

Identifier: 15.3.4.4.1
Parent bin: RNA biosynthesis > RNA polymerase II-dependent transcription > transcription co-activation > MEDIATOR complex
Child terms with annotated genes: RNA biosynthesis > RNA polymerase II-dependent transcription > transcription co-activation > MEDIATOR complex > head module > component MED6 (2); RNA biosynthesis > RNA polymerase II-dependent transcription > transcription co-activation > MEDIATOR complex > head module > component MED30 (1); RNA biosynthesis > RNA polymerase II-dependent transcription > transcription co-activation > MEDIATOR complex > head module > component MED8 (3); RNA biosynthesis > RNA polymerase II-dependent transcription > transcription co-activation > MEDIATOR complex > head module > component MED11 (1); RNA biosynthesis > RNA polymerase II-dependent transcription > transcription co-activation > MEDIATOR complex > head module > component MED17 (1); RNA biosynthesis > RNA polymerase II-dependent transcription > transcription co-activation > MEDIATOR complex > head module > component MED18 (1); RNA biosynthesis > RNA polymerase II-dependent transcription > transcription co-activation > MEDIATOR complex > head module > component MED19 (2); RNA biosynthesis > RNA polymerase II-dependent transcription > transcription co-activation > MEDIATOR complex > head module > component MED20 (1); RNA biosynthesis > RNA polymerase II-dependent transcription > transcription co-activation > MEDIATOR complex > head module > component MED22 (3); RNA biosynthesis > RNA polymerase II-dependent transcription > transcription co-activation > MEDIATOR complex > head module > component MED28 (1)
